A KEGG organism pathway
Organism: Kosakonia pseudosacchari (Prokaryotes > Bacteria > Enterobacteria > Kosakonia)
Genes are placed on KEGG's reference pathway by orthology. The organism may not use every step.

Genes:
* icd (IP581_09170): NADP-dependent isocitrate dehydrogenase [K00031; EC 1.1.1.42]
* IP581_09505: isocitrate dehydrogenase [K00031; EC 1.1.1.42]
* fadD (IP581_13310): long-chain-fatty-acid--CoA ligase FadD [K01897; EC 6.2.1.3]
* nudC (IP581_01195): NAD(+) diphosphatase [K03426; EC 3.6.1.22]
* katE (IP581_09835): catalase HPII [K03781; EC 1.11.1.6]
* IP581_11695: catalase family peroxidase [K03781; EC 1.11.1.6]
* sodA (IP581_00365): superoxide dismutase [Mn] [K04564; EC 1.15.1.1]
* sodB (IP581_10155): superoxide dismutase [Fe] [K04564; EC 1.15.1.1]
* sodC (IP581_10200): superoxide dismutase [Cu-Zn] SodC2 [K04565; EC 1.15.1.1]

The pathway described above: Peroxisome - Kosakonia pseudosacchari
KEGG pathway kpse04146
Class: Cellular Processes > Transport and catabolism

Peroxisomes are essential organelles that play a key role in redox signalling and lipid homeostasis. They contribute to many crucial metabolic processes such as fatty acid oxidation, biosynthesis of ether lipids and free radical detoxification. The biogenesis of peroxisomes starts with the early peroxins PEX3, PEX16 and PEX19 and proceeds via several steps. The import of membrane proteins into peroxisomes needs PEX19 for recognition, targeting and insertion via docking at PEX3. Matrix proteins in the cytosol are recognized by peroxisomal targeting signals (PTS) and transported to the docking complex at the peroxisomal membrane. Peroxisomes' deficiencies lead to severe and often fatal inherited peroxisomal disorders (PD). PDs are usually classified in two groups. The first group is disorders of peroxisome biogenesis which include Zellweger syndrome, and the second group is single peroxisomal enzyme deficiencies.
